Hydrogen sulfide biosynthesis in Exophiala oligosperma

Class: Sulfur metabolism. Proteins placed by automatic annotation (unreviewed entries).

Sub-pathway: sulfite from sulfate
Step 1 of 3: sulfate adenylyltransferase (EC 2.7.7.4); adenylyl-sulfate kinase (EC 2.7.1.25). Genes: MET3 (PV06_09936, A0A0D2D3X6)
  sulfate + ATP + H(+) = adenosine 5'-phosphosulfate + diphosphate [RHEA:18133]
  adenosine 5'-phosphosulfate + ATP = 3'-phosphoadenylyl sulfate + ADP + H(+) [RHEA:24152]
Step 2 of 3: adenylyl-sulfate kinase (EC 2.7.1.25). Genes: PV06_09961 (A0A0D2DQ95)
  adenosine 5'-phosphosulfate + ATP = 3'-phosphoadenylyl sulfate + ADP + H(+) [RHEA:24152]
